Organism: Marinospirillum celere. Proteins placed by automatic annotation (unreviewed entries).

Sub-pathway: L-seryl-tRNA(Sec) from L-serine and tRNA(Sec)
Step 1 of 1: serine--tRNA ligase (EC 6.1.1.11). Genes: serS (SAMN05660443_0484, A0A1I1EAX1)
  tRNA(Ser) + L-serine + ATP = L-seryl-tRNA(Ser) + AMP + diphosphate + H(+) [RHEA:12292]
  tRNA(Sec) + L-serine + ATP = L-seryl-tRNA(Sec) + AMP + diphosphate + H(+) [RHEA:42580]

Pathway: selenocysteinyl-tRNA(Sec) biosynthesis (aminoacyl-trna biosynthesis) in Marinospirillum celere.
